Purine biosynthesis in Rossellomorea marisflavi 151-25

Genome GCF_009806575.1 (Bacilli); 16 of 20 orthologous groups present.

- PurF, Glutamine phosphoribosylpyrophosphate amidotransferase (COG0034; EC 2.4.2.14): D5E69_RS02055 (WP_048007551.1, 473 aa)
- PurD, Phosphoribosylamine-glycine ligase (COG0151; EC 6.3.4.13): D5E69_RS02075 (WP_048012141.1, 419 aa)
- PurN, Folate-dependent phosphoribosylglycinamide formyltransferase (COG0299; EC 2.1.2.2): D5E69_RS02065 (WP_063190568.1, 195 aa)
- PurL1, Phosphoribosylformylglycinamidine (FGAM) synthase, synthetase domain (COG0046; EC 6.3.5.3): D5E69_RS02050 (WP_048012137.1, 744 aa)
- PurL2, Phosphoribosylformylglycinamidine (FGAM) synthase, glutamine amidotransferase domain (COG0047; EC 6.3.5.3): D5E69_RS02045 (WP_048007508.1, 228 aa)
- PurS, Phosphoribosylformylglycinamidine (FGAM) synthase, PurS subunit (COG1828; EC 6.3.5.3): D5E69_RS02040 (WP_048007507.1, 84 aa)
- PurM, Phosphoribosylaminoimidazole (AIR) synthetase (COG0150; EC 6.3.3.1): D5E69_RS02060 (WP_063190569.1, 349 aa)
- PurK, Phosphoribosylaminoimidazole carboxylase (NCAIR synthetase) (COG0026; EC 6.3.4.18): D5E69_RS02025 (WP_197089432.1, 386 aa)
- PurE, Phosphoribosylcarboxyaminoimidazole (NCAIR) mutase (COG0041; EC 5.4.99.18): D5E69_RS02020 (WP_063190571.1, 159 aa)
- PurC, Phosphoribosylaminoimidazole-succinocarboxamide (SAICAR) synthase (COG0152; EC 6.3.2.6): D5E69_RS02035 (WP_048014866.1, 239 aa)
- PurB, Adenylosuccinate lyase (COG0015; EC 4.3.2.2): D5E69_RS02030 (WP_048007505.1, 432 aa)
- PurH, Phosphoribosylaminoimidazolecarboxamide formyltransferase (AICAR transformylase) (COG0138; EC 2.1.2.3): D5E69_RS02070 (WP_048007512.1, 511 aa)
- PurA, Adenylosuccinate synthase (COG0104; EC 6.3.4.4): D5E69_RS22440 (WP_048013890.1, 430 aa)
- GuaB, IMP dehydrogenase/GMP reductase (COG0516; EC 1.1.1.205): D5E69_RS00080 (WP_048013179.1, 488 aa), D5E69_RS11445 (WP_159130351.1, 327 aa)
- GuaA1, GMP synthase, glutamine amidotransferase domain (COG0518; EC 6.3.5.2): D5E69_RS01975 (WP_048013518.1, 517 aa)
- GuaA2, GMP synthase, PP-ATPase domain/subunit (COG0519; EC 6.3.5.2): D5E69_RS01975 (WP_048013518.1, 517 aa)
Not found in this genome: PurT (COG0027), PurU (COG0788), PurP (COG1759), PurO (COG3363)
